Protein export - Candidatus Beckwithbacteria bacterium GW2011_GWC1_49_16
KEGG pathway mib03060
Organism: Candidatus Beckwithbacteria bacterium GW2011_GWC1_49_16 (Prokaryotes > Bacteria > Bacteria incertae sedis > Bacteria candidate phyla)
The steps and any description are KEGG's general ones. This genome's genes are matched to them by orthology.
Class: Genetic Information Processing > Folding, sorting and degradation

## Genes
* UY43_C0001G1000: preprotein translocase subunit SecY, preprotein translocase subunit SecY [K03076]
* UY43_C0001G0300: Preprotein translocase subunit SecE, preprotein translocase subunit SecE [K03073]
* UY43_C0001G0508: preprotein translocase subunit SecG, preprotein translocase subunit SecG [K03075]
* UY43_C0001G0907: protein-export membrane protein SecD, preprotein translocase subunit SecD [K03072]
* secF (UY43_C0001G0906): protein-export membrane protein SecF, preprotein translocase subunit SecF [K03074]
* UY43_C0001G1121: hypothetical protein [K03217]
* secA (UY43_C0001G0851): preprotein translocase subunit SecA, preprotein translocase subunit SecA [K03070; EC 7.4.2.8]
* twiN (UY43_C0001G0259): twiN-arginine translocation protein, tata/e family subunit, sec-independent protein translocase protein TatA [K03116]
* UY43_C0001G0260: Sec-independent protein secretion pathway component, sec-independent protein translocase protein TatA [K03116]
* tatA (UY43_C0001G0261): Sec-independent protein translocase protein tatA/E-like protein, sec-independent protein translocase protein TatA [K03116]
* UY43_C0001G0262: Sec-independent protein secretion pathway component, sec-independent protein translocase protein TatA [K03116]
* UY43_C0001G0263: Sec-independent protein translocase subunit TatC, sec-independent protein translocase protein TatC [K03118]
* UY43_C0001G0596: signal peptidase I, signal peptidase I [K03100; EC 3.4.21.89]
